A KEGG organism pathway
Organism: Mycoplasmoides gallisepticum CA06_2006.052-5-2P (Prokaryotes > Bacteria > Mycoplasmatota > Mycoplasmoides)
Derived from the reference map by orthology, which does not show that the pathway is active here.

Genes:
* secY (HFMG06CAA_0451): preprotein translocase subunit secY [K03076]
* secE (HFMG06CAA_5070): preprotein translocase subunit SecE [K03073]
* HFMG06CAA_3590: putative preprotein translocase subunit SecG [K03075]
* HFMG06CAA_1457: conserved hypothetical membrane protein [K12257]
* yidC_oxaA (HFMG06CAA_0048): putative inner membrane protein translocase component YidC [K03217]
* secA (HFMG06CAA_0211): protein translocase subunit secA [K03070; EC 7.4.2.8]
* ffh (HFMG06CAA_2158): signal recognition particle protein Ffh [K03106; EC 3.6.5.4]
* ftsY (HFMG06CAA_1286): signal recognition particle receptor ftsY [K03110]
* lspA (HFMG06CAA_1664): Lipoprotein signal peptidase [K03101; EC 3.4.23.36]

This pathway is Protein export - Mycoplasmoides gallisepticum CA06_2006.052-5-2P.
KEGG pathway mgac03060
Class: Genetic Information Processing > Folding, sorting and degradation
